Protein modification > phosphorylation > protein aspartate phosphatase superfamily > FCP phosphatase families > subcluster H/CPL3-4 phosphatase
Actinidia chinensis, MapMan bin assignment (PLAZA 5.0)

Identifier: 18.4.26.1.6
Parent bin: Protein modification > phosphorylation > protein aspartate phosphatase superfamily > FCP phosphatase families

Genes assigned to this bin (4):
Actinidia04291 Actinidia09600 Actinidia34003 Actinidia38334
